A KEGG organism pathway
Organism: Cornus florida (flowering dogwood) (Eukaryotes > Plants > Eudicots > Dogwood family)
The steps and any description are KEGG's general ones. This genome's genes are matched to them by orthology.
Only part of this genome's gene assignments is listed here.

## Reaction sequence 1 (genes listed for only part of it)
Step 1: 2-Oxoglutarate + Enzyme N6-(lipoyl)lysine => [Dihydrolipoyllysine-residue succinyltransferase] S-succinyldihydrolipoyllysine. Reaction R00621 then R03316 or R01700.
Step 2: [Dihydrolipoyllysine-residue succinyltransferase] S-succinyldihydrolipoyllysine <=> Succinyl-CoA + Enzyme N6-(dihydrolipoyl)lysine. Succinyl-CoA + Enzyme N6-(dihydrolipoyl)lysine <=> CoA + [Dihydrolipoyllysine-residue succinyltransferase] S-succinyldihydrolipoyllysine (R02570, EC 2.3.1.61). Catalysed by 2-oxoglutarate dehydrogenase E2 component (dihydrolipoamide succinyltransferase): 132267226, 132308386.
Step 3: Enzyme N6-(dihydrolipoyl)lysine <=> Enzyme N6-(lipoyl)lysine. Reaction R07618.
Step 4: Succinyl-CoA <=> Succinate. GTP + Succinate + CoA <=> GDP + Orthophosphate + Succinyl-CoA (R00432, EC 6.2.1.4). Catalysed by succinyl-CoA synthetase alpha subunit: 132276108, 132303288; succinyl-CoA synthetase beta subunit: 132306775. Alternatively: ITP + Succinate + CoA <=> IDP + Orthophosphate + Succinyl-CoA (R00727, EC 6.2.1.4). Catalysed by succinyl-CoA synthetase alpha subunit: 132276108, 132303288; succinyl-CoA synthetase beta subunit: 132306775.
Step 5: Succinate <=> Fumarate. Reaction R02164.
Step 6: Fumarate <=> (S)-Malate. (S)-Malate <=> Fumarate + H2O (R01082, EC 4.2.1.2). Catalysed by fumarate hydratase, class II: 132268804.
Step 7: (S)-Malate <=> Oxaloacetate. (S)-Malate + NAD+ <=> Oxaloacetate + NADH + H+ (R00342, EC 1.1.1.37). Catalysed by malate dehydrogenase: 132283342.

This pathway is Citrate cycle (TCA cycle) - Cornus florida (flowering dogwood).
KEGG pathway cflo00020
Class: Metabolism > Carbohydrate metabolism

## Modules complete in this genome
- Gluconeogenesis, oxaloacetate => fructose-6P (M00003)
